MapMan bin: Amino acid metabolism > biosynthesis > shikimate family > shikimate pathway > 5-enolpyruvyl-shikimate 3-phosphate (EPSP) synthase
Species: Cardamine hirsuta
Database: MapMan bin assignment (PLAZA 5.0)
Identifier: 4.1.5.1.5
Parent bin: Amino acid metabolism > biosynthesis > shikimate family > shikimate pathway

Genes assigned to this bin (2):
- CARHR140500
- CARHR171150
